Mitogen-activated protein kinase 8 with Phosphate (Mitogen-activated protein kinase 8, Mapk8, UniProt P49185)

Organism: Rattus norvegicus
Cofactors: Phosphate
EC: 2.7.11.24

Regulation
Dual specificity mitogen-activated protein kinase kinase 4 and Phosphate activates (+) Mitogen-activated protein kinase 8 with Phosphate
Mitogen-activated protein kinase 8 with Phosphate activates (+) Transcription factor AP-1
Dual specificity mitogen-activated protein kinase kinase 4 + Phosphate activates (+) Mitogen-activated protein kinase 8 with Phosphate
Mitogen-activated protein kinase 8 with Phosphate activates (+) Transcription factor AP-1 + Phosphate

Function
Serine/threonine-protein kinase involved in various processes such as cell proliferation, differentiation, migration, transformation and programmed cell death. Extracellular stimuli such as proinflammatory cytokines or physical stress stimulate the stress-activated protein kinase/c-Jun N-terminal kinase (SAP/JNK) signaling pathway. In this cascade, two dual specificity kinases MAP2K4/MKK4 and MAP2K7/MKK7 phosphorylate and activate MAPK8/JNK1. In turn, MAPK8/JNK1 phosphorylates a number of transcription factors, primarily components of AP-1 such as JUN, JDP2 and ATF2 and thus regulates AP-1 transcriptional activity. Phosphorylates the replication licensing factor CDT1, inhibiting the interaction between CDT1 and the histone H4 acetylase HBO1 to replication origins. Loss of this interaction abrogates the acetylation required for replication initiation. Promotes stressed cell apoptosis by phosphorylating key regulatory factors including p53/TP53 and Yes-associates protein YAP1. In T-cells, MAPK8 and MAPK9 are required for polarized differentiation of T-helper cells into Th1 cells. Contributes to the survival of erythroid cells by phosphorylating the antagonist of cell death BAD upon EPO stimulation. Mediates starvation-induced BCL2 phosphorylation, BCL2 dissociation from BECN1, and thus activation of autophagy. Phosphorylates STMN2 and hence regulates microtubule dynamics, controlling neurite elongation in cortical neurons. In the developing brain, through its cytoplasmic activity on STMN2, negatively regulates the rate of exit from multipolar stage and of radial migration from the ventricular zone (By similarity). Phosphorylates several other substrates including heat shock factor protein 4 (HSF4), the deacetylase SIRT1, ELK1, or the E3 ligase ITCH. Phosphorylates the CLOCK-ARNTL/BMAL1 heterodimer and plays a role in the regulation of the circadian clock (By similarity). Phosphorylates the heat shock transcription factor HSF1, suppressing HSF1-induced transcriptional activity (By similarity). Phosphorylates POU5F1, which results in the inhibition of POU5F1's transcriptional activity and enhances its proteosomal degradation (By similarity).